AGORA2 Serratia marcescens subsp marcescens Db11: Alanine and aspartate metabolism
Organism: Serratia marcescens subsp marcescens Db11
12 reactions and 19 genes.

1. Alanine Racemase, EC 5.1.1.1
   L-alanine <-> D-alanine  (cytosol)
   Genes: 615.1.peg.1951 or 615.1.peg.997
   Rhea 20252; KEGG R00401; MetaNetX MNXR95693

2. D-alanine--D-alanine ligase (EC 6.3.2.4)
   2 D-alanine + ATP -> ADP + D-Alanyl-D-alanine + H+ + phosphate  (cytosol)
   MetaNetX MNXR614

3. D-Amino acid dehydrogenase, EC 1.4.99.1
   D-alanine + FAD + H2O -> FADH2 + Ammonium + Pyruvate  (cytosol)
   Genes: g.245248.CDS.1996
   MetaNetX MNXR82105

4. ala-L[c]:3-oxopropanoate aminotransferase, EC 2.6.1.18
   2-methyl-3-oxopropanoate + L-alanine <-> (S)-3-aminoisobutyric acid + Pyruvate  (cytosol)
   Genes: g.245248.CDS.4108
   MetaNetX MNXR6030

5. N-Acetyl-L-Aspartate Amidohydrolase, EC 3.5.1.15
   N-acetyl-L-aspartate(2-) + H2O -> Acetate + L-aspartate  (cytosol)
   Genes: g.245248.CDS.1375
   MetaNetX MNXR101806

6. Argininosuccinate Synthase, EC 6.3.4.5
   L-aspartate + ATP + L-citrulline -> AMP + N(omega)-(L-Arginino)succinate + H+ + Diphosphate  (cytosol)
   Genes: 615.1.peg.3500
   Rhea 10935; KEGG R01954; MetaNetX MNXR95949

7. Argininosuccinate Lyase, EC 4.3.2.1
   N(omega)-(L-Arginino)succinate <-> L-arginine + Fumarate  (cytosol)
   Genes: 615.1.peg.3498
   Rhea 24023; KEGG R01086; MetaNetX MNXR95948

8. Asparagine Synthase (Glutamine-Hydrolysing), EC 6.3.5.4
   L-aspartate + ATP + L-glutamine + H2O -> AMP + L-asparagine + L-glutamate + H+ + Diphosphate  (cytosol)
   Genes: 615.1.peg.5309
   Rhea 12231; KEGG R00578; MetaNetX MNXR96059

9. L-Asparagine Amidohydrolase / Cyanoamino Acid Metabolism / Nitrogen Metabolism Ec:3.5.1.1 Ec:3.5.1.38
   L-asparagine + H2O -> L-aspartate + Ammonium  (cytosol)
   Genes: 615.1.peg.4686 or 615.1.peg.973
   MetaNetX MNXR81754

10. asparagine synthetase, EC 6.3.1.1
   L-aspartate + ATP + Ammonium -> AMP + L-asparagine + H+ + Diphosphate  (cytosol)
   Genes: 615.1.peg.3634
   MetaNetX MNXR81756

11. L-aspartase, EC 4.3.1.1
   L-aspartate -> Fumarate + Ammonium  (cytosol)
   Genes: 615.1.peg.1915 or 615.1.peg.3508 or 615.1.peg.4134
   Rhea 16604; KEGG R00490; MetaNetX MNXR96099

12. Aspartate Transaminase, EC 2.6.1.1
   2-Oxoglutarate + L-aspartate <-> L-glutamate + Oxaloacetate  (cytosol)
   Genes: 615.1.peg.1058 or 615.1.peg.1697 or 615.1.peg.170 or 615.1.peg.4657 or 615.1.peg.5118
   Rhea 21827; KEGG R00355; MetaNetX MNXR96079